# Ribosome - Allobaculum sp. Allo2
KEGG pathway allo03010
Organism: Allobaculum sp. Allo2 (Prokaryotes > Bacteria > other Bacillota > Allobaculum)
Projected from a reference pathway through KEGG orthologs, so not all of it need apply to this organism.
Only part of this genome's gene assignments is listed here.
Class: Genetic Information Processing > Translation

Genes:
* rplK (KWG61_00340): large subunit ribosomal protein L11 [K02867]
* rplS (KWG61_06075): large subunit ribosomal protein L19 [K02884]
* rplV (KWG61_00240): large subunit ribosomal protein L22 [K02890]
* rplW (KWG61_00255): large subunit ribosomal protein L23 [K02892]
* rpmA (KWG61_06340): large subunit ribosomal protein L27 [K02899]
* rpmE (KWG61_02185): large subunit ribosomal protein L31 [K02909]
* rpmF (KWG61_06830): large subunit ribosomal protein L32 [K02911]
* rpmG (KWG61_08475): large subunit ribosomal protein L33 [K02913]
* rpmH (KWG61_02290): large subunit ribosomal protein L34 [K02914]
* rpmI (KWG61_11620): large subunit ribosomal protein L35 [K02916]
* rpmJ (KWG61_00145): large subunit ribosomal protein L36 [K02919]
* rplD (KWG61_00260): large subunit ribosomal protein L4 [K02926]
* rplF (KWG61_00190): large subunit ribosomal protein L6 [K02933]
* rplL (KWG61_00325): large subunit ribosomal protein L7/L12 [K02935]
* rpsJ (KWG61_00270): small subunit ribosomal protein S10 [K02946]
* rpsL (KWG61_00310): small subunit ribosomal protein S12 [K02950]
* rpsM (KWG61_00140): small subunit ribosomal protein S13 [K02952]
* rpsO (KWG61_10435): small subunit ribosomal protein S15 [K02956]
* rpsP (KWG61_06045): small subunit ribosomal protein S16 [K02959]
* rpsS (KWG61_00245): small subunit ribosomal protein S19 [K02965]
* rpsT (KWG61_10460): small subunit ribosomal protein S20 [K02968]
* rpsU (KWG61_10070): small subunit ribosomal protein S21 [K02970]
* rpsE (KWG61_00180): small subunit ribosomal protein S5 [K02988]
